Pathway: ABC transporters - Candidatus Vallotia laricis
KEGG pathway vla02010
Organism: Candidatus Vallotia laricis (Prokaryotes > Bacteria > Betaproteobacteria > Vallotiella)
Genes are placed on KEGG's reference pathway by orthology. The organism may not use every step.
Class: Environmental Information Processing > Membrane transport

[Interactions and regulation (reference wiring, genes placed by orthology)]
  Lipoprotein is linked to the complex of lolD + lolE (relation type not given).

[Genes]
  lolE (GKR41_00361): Lipoprotein-releasing system transmembrane protein LolE [K09808]
  lolD (GKR41_00362): Lipoprotein-releasing system ATP-binding protein LolD [K09810; EC 7.6.2.-]
  msbA (GKR41_00277): Lipid A export ATP-binding/permease protein MsbA [K11085; EC 7.5.2.6]
  bacA (GKR41_00088): Vitamin B12 transport ATP-binding protein BacA [K02471]
